Organism: Pedobacter endophyticus. Proteins placed by automatic annotation (unreviewed entries).

Member: dTDP-4-dehydrorhamnose 3,5-epimerase (EC 5.1.3.13). Genes: rfbC (IZT61_01145, A0A7S9PZ18), rfbC (IZT61_11825, A0A7U3Q3E4)
  dTDP-4-dehydro-6-deoxy-alpha-D-glucose = dTDP-4-dehydro-beta-L-rhamnose [RHEA:16969]
Member: dTDP-4-dehydrorhamnose reductase (EC 1.1.1.133). Genes: IZT61_07940 (A0A7S9L2A9), rfbD (IZT61_11820, A0A7U3Q3C1)
  dTDP-beta-L-rhamnose + NADP(+) = dTDP-4-dehydro-beta-L-rhamnose + NADPH + H(+) [RHEA:21796]

Pathway: dTDP-L-rhamnose biosynthesis (carbohydrate biosynthesis) in Pedobacter endophyticus.
